Pathway: Lipopolysaccharide biosynthesis - Thiopseudomonas alkaliphila
KEGG pathway pbb00540
Organism: Thiopseudomonas alkaliphila (Prokaryotes > Bacteria > other Gammaproteobacteria > Thiopseudomonas)
Projected from a reference pathway through KEGG orthologs, so not all of it need apply to this organism.
Class: Metabolism > Glycan biosynthesis and metabolism

## KDO2-lipid A biosynthesis, Raetz pathway, LpxL-LpxM type (module M00060, partly present)
Step 1: UDP-N-acetyl-alpha-D-glucosamine => UDP-3-O-(3-hydroxytetradecanoyl)-N-acetylglucosamine. (3R)-3-Hydroxytetradecanoyl-[acyl-carrier protein] + UDP-N-acetyl-alpha-D-glucosamine <=> Acyl-carrier protein + UDP-3-O-(3-hydroxytetradecanoyl)-N-acetylglucosamine (R04567, EC 2.3.1.129). Catalysed by UDP-N-acetylglucosamine acyltransferase: AKN87_04005.
Step 2: UDP-3-O-(3-hydroxytetradecanoyl)-N-acetylglucosamine => UDP-3-O-(3-hydroxytetradecanoyl)-D-glucosamine. UDP-3-O-(3-hydroxytetradecanoyl)-N-acetylglucosamine + H2O <=> UDP-3-O-(3-hydroxytetradecanoyl)-D-glucosamine + Acetate (R04587, EC 3.5.1.108). Catalysed by UDP-3-O-[3-hydroxymyristoyl] N-acetylglucosamine deacetylase: AKN87_00375.
Step 3: UDP-3-O-(3-hydroxytetradecanoyl)-D-glucosamine => UDP-2,3-bis(3-hydroxytetradecanoyl)glucosamine. UDP-3-O-(3-hydroxytetradecanoyl)-D-glucosamine + (3R)-3-Hydroxytetradecanoyl-[acyl-carrier protein] <=> UDP-2,3-bis(3-hydroxytetradecanoyl)glucosamine + Acyl-carrier protein (R04550, EC 2.3.1.191). Catalysed by UDP-3-O-[3-hydroxymyristoyl] glucosamine N-acyltransferase: AKN87_04015.
Step 4: UDP-2,3-bis(3-hydroxytetradecanoyl)glucosamine => Lipid X. UDP-2,3-bis(3-hydroxytetradecanoyl)glucosamine + H2O <=> UMP + Lipid X (R04549, EC 3.6.1.54). Catalysed by UDP-2,3-diacylglucosamine hydrolase: AKN87_03605.
Step 5: UDP-2,3-bis(3-hydroxytetradecanoyl)glucosamine + Lipid X => Lipid A disaccharide. UDP-2,3-bis(3-hydroxytetradecanoyl)glucosamine + Lipid X <=> UDP + Lipid A disaccharide (R04606, EC 2.4.1.182). Catalysed by lipid-A-disaccharide synthase: AKN87_04000.
Step 6: Lipid A disaccharide => 2,3,2'3'-Tetrakis(3-hydroxytetradecanoyl)-D-glucosaminyl-1,6-beta-D-glucosamine 1,4'-bisphosphate. ATP + Lipid A disaccharide <=> ADP + 2,3,2'3'-Tetrakis(3-hydroxytetradecanoyl)-D-glucosaminyl-1,6-beta-D-glucosamine 1,4'-bisphosphate (R04657, EC 2.7.1.130). Catalysed by tetraacyldisaccharide 4'-kinase: AKN87_04255.
Step 7: 2,3,2'3'-Tetrakis(3-hydroxytetradecanoyl)-D-glucosaminyl-1,6-beta-D-glucosamine 1,4'-bisphosphate => 3-Deoxy-D-manno-octulosonyl-lipid IV(A). 2,3,2'3'-Tetrakis(3-hydroxytetradecanoyl)-D-glucosaminyl-1,6-beta-D-glucosamine 1,4'-bisphosphate + CMP-3-deoxy-D-manno-octulosonate <=> 3-Deoxy-D-manno-octulosonyl-lipid IV(A) + CMP (R04658, EC 2.4.99.12). Catalysed by 3-deoxy-D-manno-octulosonic-acid transferase: AKN87_09710.
Step 8: 3-Deoxy-D-manno-octulosonyl-lipid IV(A) => KDO2-lipid IVA. 3-Deoxy-D-manno-octulosonyl-lipid IV(A) + CMP-3-deoxy-D-manno-octulosonate <=> KDO2-lipid IVA + CMP (R05074, EC 2.4.99.13). Catalysed by 3-deoxy-D-manno-octulosonic-acid transferase: AKN87_09710.
Step 9: KDO2-lipid IVA => Lauroyl-KDO2-lipid IV(A). Dodecanoyl-[acyl-carrier protein] + KDO2-lipid IVA <=> Lauroyl-KDO2-lipid IV(A) + Acyl-carrier protein (R05146, EC 2.3.1.241). Catalysed by Kdo2-lipid IVA lauroyltransferase/acyltransferase: AKN87_06675, AKN87_11020.
Step 10: Lauroyl-KDO2-lipid IV(A) => KDO2-lipid A. Reaction R05075. No gene is listed for this step.

## Further reactions
- Lipid IVB => Deacyl-lipid IVB. Lipid IVB + H2O <=> Deacyl-lipid IVB + (R)-3-Hydroxymyristic acid (R12198, EC 3.1.1.-). Catalysed by lipid A 3-O-deacylase: AKN87_04135.
- 2,3,2'3'-Tetrakis(3-hydroxytetradecanoyl)-D-glucosaminyl-1,6-beta-D-glucosamine 1,4'-bisphosphate => Deacyl-lipid IVA. 2,3,2'3'-Tetrakis(3-hydroxytetradecanoyl)-D-glucosaminyl-1,6-beta-D-glucosamine 1,4'-bisphosphate + H2O <=> Deacyl-lipid IVA + (R)-3-Hydroxymyristic acid (R12199, EC 3.1.1.-). Catalysed by lipid A 3-O-deacylase: AKN87_04135.
- D-Arabinose 5-phosphate => 3-Deoxy-D-manno-octulosonate 8-phosphate. 3-Deoxy-D-manno-octulosonate 8-phosphate + Orthophosphate <=> Phosphoenolpyruvate + D-Arabinose 5-phosphate + H2O (R03254, EC 2.5.1.55). Catalysed by 2-dehydro-3-deoxyphosphooctonate aldolase (KDO 8-P synthase): AKN87_01325.
- 3-Deoxy-D-manno-octulosonate 8-phosphate => 3-Deoxy-D-manno-octulosonate. 3-Deoxy-D-manno-octulosonate 8-phosphate + H2O <=> 3-Deoxy-D-manno-octulosonate + Orthophosphate (R03350, EC 3.1.3.45). Catalysed by 3-deoxy-D-manno-octulosonate 8-phosphate phosphatase (KDO 8-P phosphatase): AKN87_03350.
- 3-Deoxy-D-manno-octulosonate => CMP-3-deoxy-D-manno-octulosonate. CTP + 3-Deoxy-D-manno-octulosonate <=> Diphosphate + CMP-3-deoxy-D-manno-octulosonate (R03351, EC 2.7.7.38). Catalysed by 3-deoxy-manno-octulosonate cytidylyltransferase (CMP-KDO synthetase): AKN87_04245.
- Sedoheptulose 7-phosphate <=> D-glycero-beta-D-manno-Heptose 7-phosphate (R05645, EC 5.3.1.28). Catalysed by D-sedoheptulose 7-phosphate isomerase: AKN87_11885.
- D-glycero-beta-D-manno-Heptose 7-phosphate => D-glycero-beta-D-manno-Heptose 1,7-bisphosphate. ATP + D-glycero-beta-D-manno-Heptose 7-phosphate <=> ADP + D-glycero-beta-D-manno-Heptose 1,7-bisphosphate (R05646, EC 2.7.1.167). Catalysed by D-beta-D-heptose 7-phosphate kinase / D-beta-D-heptose 1-phosphate adenosyltransferase: AKN87_10380.
- D-glycero-beta-D-manno-Heptose 1,7-bisphosphate => D-glycero-beta-D-manno-Heptose 1-phosphate. D-glycero-beta-D-manno-Heptose 1,7-bisphosphate + H2O <=> D-glycero-beta-D-manno-Heptose 1-phosphate + Orthophosphate (R05647, EC 3.1.3.82). Catalysed by D-glycero-D-manno-heptose 1,7-bisphosphate phosphatase: AKN87_09580.
- D-glycero-beta-D-manno-Heptose 1-phosphate => ADP-D-glycero-beta-D-manno-heptose. ATP + D-glycero-beta-D-manno-Heptose 1-phosphate <=> Diphosphate + ADP-D-glycero-beta-D-manno-heptose (R05644, EC 2.7.7.70). Catalysed by D-beta-D-heptose 7-phosphate kinase / D-beta-D-heptose 1-phosphate adenosyltransferase: AKN87_10380.
- Sedoheptulose 7-phosphate <=> D-glycero-alpha-D-manno-Heptose 7-phosphate (R09769, EC 5.3.1.28). Catalysed by D-sedoheptulose 7-phosphate isomerase: AKN87_11885.
- D-glycero-alpha-D-manno-Heptose 1,7-bisphosphate => D-glycero-alpha-D-manno-Heptose 1-phosphate. D-glycero-alpha-D-manno-Heptose 1,7-bisphosphate + H2O <=> D-glycero-alpha-D-manno-Heptose 1-phosphate + Orthophosphate (R09771, EC 3.1.3.83). Catalysed by D-glycero-D-manno-heptose 1,7-bisphosphate phosphatase: AKN87_09580.
- Octadecanoyl-[acyl-carrier protein] + H. pylori KDO2-lipid IVA <=> Stearoyl-KDO2-lipid IVA + Acyl-carrier protein (R12193, EC 2.3.1.-). Catalysed by Kdo2-lipid IVA lauroyltransferase/acyltransferase: AKN87_06675, AKN87_11020.
- D-Arabinose 5-phosphate <=> D-Ribulose 5-phosphate (R01530, EC 5.3.1.13). Catalysed by arabinose-5-phosphate isomerase: AKN87_03345.
- 3-Deoxy-D-manno-octulosonyl-lipid IV(A) + CMP-3-deoxy-D-manno-octulosonate <=> Di[3-deoxy-D-manno-octulosonyl]-lipid IV(A) + CMP (R06285, EC 2.4.99.13). Catalysed by 3-deoxy-D-manno-octulosonic-acid transferase: AKN87_09710.

## Other genes on the map
- AKN87_11300: ADP-heptose--LPS heptosyltransferase [K02841; EC 2.4.99.23]
- AKN87_11295: ADP-heptose--LPS heptosyltransferase [K02843; EC 2.4.99.24]
- AKN87_11310: heptose kinase [K02848; EC 2.7.1.235]
- AKN87_11305: glucosyltransferase I RfaG [K02844; EC 2.4.1.-]
